Nitrate assimilation

Organism: Corchorus olitorius
Source: Plant Reactome R-COL-1119291; GO: nitrate assimilation (GO:0042128)

Inferred computationally, by protein orthology, from the curated rice pathway; names of forms and residue numbers follow that pathway's proteins.

Part of: Inorganic nutrients metabolism

Steps (the source gives no order):

Step 1. Formation of L-Gln from L-Glu in cytosol
Equation: NH3 + ATP + L-Glu → ADP + L-Gln + Pi
Location: cytosol
Enzyme or catalyst: A0A1R3GYQ3, glutamine synthetase activity (EC 6.3.1.2)
Where:
  L-Glu = L-glutamate(1-)
  L-Gln = L-glutamine zwitterion
Leads on, in another pathway, to: L-glutamine+2-oxaloglutarate+ 2 reduced ferredoxins->2 L-glutamate+2 oxidized ferredoxins (in Glutamate biosynthesis V); glutamate synthesis (NADH dependent) plastidic (in Glutamate biosynthesis IV)

Step 2. nitrate reductase (NADH)
Equation: H+ + NADH + NO3- → H2O + NAD+ + Nitrite
Location: cytosol
Enzyme or catalyst: A0A1R3GY29, nitrate reductase (NADH) activity (EC 1.7.1.1)
Where:
  NO3- = nitrate

Members (2): A0A1R3GY29, A0A1R3GYQ3